16bestgem Chordaria linearis: Entner-Doudoroff pathway II (non-phosphorylative)
Organism: Chordaria linearis
3 reactions and 14 genes.

reaction | equation | compartment | EC | gene rule | PMID
2PGADEHYDRAT-RXN: 2-Phospho-D-glycerate hydro-lyase | 2-phospho-D-glycerate <=> phosphoenolpyruvate + H2O | cytosol | - | (C_linearis_contig8_15537_1) or (C_linearis_contig4_9927_1) or (C_linearis_contig3_7690_1) or (C_linearis_contig39_9694_1) | -
PEPDEPHOS-RXN: ATP:pyruvate O2-phosphotransferase | H+ + phosphoenolpyruvate + ADP => pyruvate + ATP | cytosol | - | (C_linearis_contig15_3370_1) or (C_linearis_contig4_9926_1) or (C_linearis_contig80_15888_1) or (C_linearis_contig54_12337_1) or (C_linearis_contig28_7069_1) | -
GLUCONOLACT-RXN: D-Glucono-1,5-lactone lactonohydrolase | D-glucono-1,5-lactone + H2O => H+ + D-gluconate | cytosol | - | (C_linearis_contig25_6321_1) or (C_linearis_contig17_4058_1) or (C_linearis_contig52_12116_1) or (C_linearis_contig1_217_1) or (C_linearis_contig7_14410_1) | -

Genes: C_linearis_contig8_15537_1, C_linearis_contig4_9927_1, C_linearis_contig3_7690_1, C_linearis_contig39_9694_1, C_linearis_contig25_6321_1, C_linearis_contig17_4058_1, C_linearis_contig52_12116_1, C_linearis_contig1_217_1, C_linearis_contig7_14410_1, C_linearis_contig15_3370_1, C_linearis_contig4_9926_1, C_linearis_contig80_15888_1, C_linearis_contig54_12337_1, C_linearis_contig28_7069_1